L-lysine biosynthesis via AAA pathway in Pelolinea submarina

Class: Amino-acid biosynthesis. Proteins placed by automatic annotation (unreviewed entries).

Sub-pathway: L-alpha-aminoadipate from 2-oxoglutarate
Step 1 of 5: homocitrate synthase (EC 2.3.3.14). Genes: DFR64_0452 (A0A347ZU42)
  acetyl-CoA + 2-oxoglutarate + H2O = (2R)-homocitrate + CoA + H(+) [RHEA:12929]

Sub-pathway: L-lysine from L-alpha-aminoadipate (Thermus route)
Step 2 of 5: [amino-group carrier protein]-L-2-aminoadipate 6-kinase (EC 2.7.2.17). Genes: lysZ (DFR64_1060, A0A347ZSG9)
  [amino-group carrier protein]-C-terminal-N-(1,4-dicarboxybutan-1-yl)-L-glutamine + ATP = [amino-group carrier protein]-C-terminal-N-(1-carboxy-5-phosphooxy-5-oxopentan-1-yl)-L-glutamine + ADP [RHEA:41944]
Step 3 of 5: [amino-group carrier protein]-6-phospho-L-2-aminoadipate reductase (EC 1.2.1.103). Genes: lysY (DFR64_1059, A0A347ZSH0)
  [amino-group carrier protein]-C-terminal-N-(1-carboxy-5-oxopentan-1-yl)-L-glutamine + phosphate + NADP(+) = [amino-group carrier protein]-C-terminal-N-(1-carboxy-5-phosphooxy-5-oxopentan-1-yl)-L-glutamine + NADPH + H(+) [RHEA:41948]
Step 4 of 5: [amino group carrier protein]-gamma-(L-lysyl)-L-glutamate aminotransferase (EC 2.6.1.118). Genes: lysJ (DFR64_1061, A0A347ZSG8)
  [amino-group carrier protein]-C-terminal-gamma-(L-lysyl)-L-glutamate + 2-oxoglutarate = [amino-group carrier protein]-C-terminal-N-(1-carboxy-5-oxopentan-1-yl)-L-glutamine + L-glutamate [RHEA:41952]
Step 5 of 5: [amino group carrier protein]-lysine hydrolase (EC 3.5.1.130). Genes: lysK (DFR64_1062, A0A347ZSG7)
  [amino-group carrier protein]-C-terminal-gamma-(L-lysyl)-L-glutamate + H2O = [amino-group carrier protein]-C-terminal-L-glutamate + L-lysine [RHEA:48684]
